Organism: Mus musculus (translated from human by orthology)
Evidence: text mining, prediction, high-throughput screens or automatic expansion of pathway diagrams; not curated as such by hand

Text-mined or predicted regulation:
1. Tp53 (Cellular tumor antigen p53) regulates transcription of [this gene product] [PAZAR, DoRothEA confidence D; PMID 21394211]
2. Transcription factors without a cited paper, each regulates transcription of [this gene product]: Ahr, Hif1a, Ncoa3, Runx2, Satb1, Snapc4 [ReMap, DoRothEA confidence D]; Cebpa, Ctcf, E2f1, Egr1, Foxa1, Gata2, Prdm14, Sox2, Stat1, Tfap2c [PAZAR, DoRothEA confidence D]; Gata3 [PAZAR, ReMap, DoRothEA confidence B]; Nanog, Rad21 [ENCODE-distal]

Target: Kcnk2
Identifier: P97438
Protein name: Potassium channel subfamily K member 2